2817478.3 (emmamglass/ProbioticsAndWomensHealth): Nitrogen metabolism
Organism: Bacillus hominis
7 reactions and 16 genes.
The model file names no subsystems; reactions are grouped by the subsystem or pathway that their identifiers have in BiGG, VMH, KEGG or MetaCyc, so a group may be only a fragment of its pathway.
Gene identifiers with a prefix, such as mfe:Mefer_1138, appear to be sequence matches in KEGG and can belong to other species.

reaction | equation | compartment | EC | gene rule | PMID
rxn06874_c: reduced ferredoxin:dinitrogen oxidoreductase (ATP-hydrolysing) | N2 + 8 Reducedferredoxin + 16 H2O + 16 ATP <=> 8 Oxidizedferredoxin + H2 + 16 ADP + 16 Phosphate + 2 NH3 + 6 H+ | cytosol | 1.18.6.1 | mfe:Mefer_1138 or mae:Maeo_1224 or mvn:Mevan_1152 | -
rxn32447_c: Ferredoxin--Nitrite Reductase | 7 H+ + Nitrite + 6 Reducedferredoxin <=> 2 H2O + NH3 + 6 Oxidizedferredoxin | cytosol | 1.7.7.1 | bmyo:BG05_4467 | -
rxn33526_c: Cyanate Lyase | Cyanate + H+ + H2CO3 <=> CO2 + Carbamate | cytosol | 4.2.1.104 | btm:MC28_4352 | -
rxn01016_c: ATP:carbamate phosphotransferase | Carbamate + ATP <=> ADP + Carbamoylphosphate | cytosol | 2.7.2.2 | bty:Btoyo_0907 or bww:bwei_1067 or haxi:HAALTHF_04080n or btm:MC28_2848 or bwd:CT694_20910 | -
rxn14250_c: ethylnitronate:oxygen 2-oxidoreductase (nitrite-forming) | Ethylnitronate + O2 + H+ + FMNH2 <=> H2O + FMN + Acetaldehyde + Nitrite | cytosol | 1.13.12.16 | bww:bwei_3631 or abut:Ami103574_14870 or amij:EQM06_11510 | -
rxn14028_c: ammonium-hydroxide:NADP+ oxidoreductase | Nitrite + 3 NADH + 4 H+ => NH4OH + H2O + 3 NAD | cytosol | 1.7.1.4 | btf:YBT020_11070 or bcg:BCG9842_B3162 | -
rxn27936_c: Hydroxylamine Reductase (Nadh) | Hydroxylamine + NADH + 2 H+ => H2O + NAD + NH3 | cytosol | 1.7.1.10, 1.7.99.1 | bww:bwei_1497 | -

Genes: bty:Btoyo_0907, bww:bwei_1067, haxi:HAALTHF_04080n, btm:MC28_2848, bwd:CT694_20910, mfe:Mefer_1138, mae:Maeo_1224, mvn:Mevan_1152, btf:YBT020_11070, bcg:BCG9842_B3162, btm:MC28_4352, bww:bwei_3631, abut:Ami103574_14870, amij:EQM06_11510, bww:bwei_1497, bmyo:BG05_4467